Organism: Achromobacter xylosoxidans A8, genome GCF_000165835.1 (Betaproteobacteria); 8 of 13 orthologous groups of one pathway present.

- PanB, Ketopantoate hydroxymethyltransferase (COG0413; EC 2.1.2.11): AXYL_RS01380 (WP_013391035.1, 283 aa)
  (6R)-5,10-methylene-5,6,7,8-tetrahydrofolate + 3-methyl-2-oxobutanoate + H2O = 2-dehydropantoate + (6S)-5,6,7,8-tetrahydrofolate
- PanE, Ketopantoate reductase (COG1893; EC 1.1.1.169): AXYL_RS00250 (WP_013390813.1, 308 aa), AXYL_RS28485 (WP_013396352.1, 330 aa)
  (R)-pantoate + NADP(+) = 2-dehydropantoate + NADPH + H(+)
- PanD, Aspartate 1-decarboxylase (COG0853; EC 4.1.1.11): AXYL_RS10680 (WP_013392804.1, 122 aa)
  L-aspartate + H(+) = beta-alanine + CO2
- GadA, Aspartate 1-decarboxylase (COG0076; EC 4.1.1.11): AXYL_RS27300 (WP_013396118.1, 476 aa)
  L-aspartate + H(+) = beta-alanine + CO2
- PanC, Pantothenate synthetase (pantoate--beta-alanine ligase, AMP-forming) (COG0414; EC 6.3.2.1): AXYL_RS02730 (WP_013391302.1, 284 aa)
  (R)-pantoate + beta-alanine + ATP = (R)-pantothenate + AMP + diphosphate + H(+)
- CoaBC, Phosphopantothenoylcysteine synthetase (COG0452; EC 4.1.1.36;EC 6.3.2.5): AXYL_RS20210 (WP_013394714.1, 399 aa)
  N-[(R)-4-phosphopantothenoyl]-L-cysteine + H(+) = (R)-4'-phosphopantetheine + CO2; (R)-4'-phosphopantothenate + L-cysteine + CTP = N-[(R)-4-phosphopantothenoyl]-L-cysteine + CMP + diphosphate + H(+)
- CoaD, Phosphopantetheine adenylyltransferase (COG0669; EC 2.7.7.3): AXYL_RS27595 (WP_013396175.1, 167 aa)
  (R)-4'-phosphopantetheine + ATP + H(+) = 3'-dephospho-CoA + diphosphate
- CoaE, Dephospho-CoA kinase (COG0237; EC 2.7.1.24): AXYL_RS02750 (WP_013391306.1, 209 aa)
  3'-dephospho-CoA + ATP = ADP + CoA + H(+)
Not found in this genome: aPPS (COG1701), CoaA (COG1072), PanK (COG5146), PoK (COG1829), CAB4 (COG1019)

Pathway or system: Pantothenate/CoA biosynthesis.
